# Chromatin organisation > post-translational histone modification > histone lysine methylation > JmjC group histone demethylase activities

Organism: Musa acuminata
Source: MapMan bin assignment (PLAZA 5.0)

Chromatin organisation > post-translational histone modification > histone lysine methylation > JmjC group histone demethylase activities > histone demethylase (KDM3) (4):
Ma04_g05400, Ma03_g08070, Ma05_g17700, Ma03_g14870

Chromatin organisation > post-translational histone modification > histone lysine methylation > JmjC group histone demethylase activities > histone demethylase (KDM5) (1):
Ma09_g20530

Chromatin organisation > post-translational histone modification > histone lysine methylation > JmjC group histone demethylase activities > histone demethylase (JMJD6) (2):
Ma01_g14870, Ma03_g26830

Chromatin organisation > post-translational histone modification > histone lysine methylation > JmjC group histone demethylase activities > histone demethylase (PKDM7) (4):
Ma01_g04560, Ma04_g25420, Ma06_g21220, Ma09_g31050

Chromatin organisation > post-translational histone modification > histone lysine methylation > JmjC group histone demethylase activities > histone demethylase (PKDM8) (3):
Ma01_g01590, Ma05_g20280, Ma02_g19760

Chromatin organisation > post-translational histone modification > histone lysine methylation > JmjC group histone demethylase activities > histone demethylase (PKDM9) (4):
Ma11_g01940, Ma06_g01490, Ma11_g08350, Ma10_g03830

Chromatin organisation > post-translational histone modification > histone lysine methylation > JmjC group histone demethylase activities > histone demethylase (PKDM11) (1):
Ma09_g22760

Chromatin organisation > post-translational histone modification > histone lysine methylation > JmjC group histone demethylase activities > histone demethylase (PKDM12) (2):
Ma08_g26360, Ma09_g18610

Identifier: 12.3.3.8
Parent bin: Chromatin organisation > post-translational histone modification > histone lysine methylation
Child terms with annotated genes: Chromatin organisation > post-translational histone modification > histone lysine methylation > JmjC group histone demethylase activities > histone demethylase (KDM3) (4); Chromatin organisation > post-translational histone modification > histone lysine methylation > JmjC group histone demethylase activities > histone demethylase (KDM5) (1); Chromatin organisation > post-translational histone modification > histone lysine methylation > JmjC group histone demethylase activities > histone demethylase (JMJD6) (2); Chromatin organisation > post-translational histone modification > histone lysine methylation > JmjC group histone demethylase activities > histone demethylase (PKDM7) (4); Chromatin organisation > post-translational histone modification > histone lysine methylation > JmjC group histone demethylase activities > histone demethylase (PKDM8) (3); Chromatin organisation > post-translational histone modification > histone lysine methylation > JmjC group histone demethylase activities > histone demethylase (PKDM9) (4); Chromatin organisation > post-translational histone modification > histone lysine methylation > JmjC group histone demethylase activities > histone demethylase (PKDM11) (1); Chromatin organisation > post-translational histone modification > histone lysine methylation > JmjC group histone demethylase activities > histone demethylase (PKDM12) (2)
